Pathway: Glycerolipid metabolism - Carnobacterium maltaromaticum
KEGG pathway cml00561
Organism: Carnobacterium maltaromaticum (Prokaryotes > Bacteria > Bacilli > Carnobacterium)
Genes are placed on KEGG's reference pathway by orthology. The organism may not use every step.
Class: Metabolism > Lipid metabolism

Reactions:
1-Acyl-sn-glycerol 3-phosphate => Phosphatidate. Phosphatidate + CoA <=> 1-Acyl-sn-glycerol 3-phosphate + Acyl-CoA (R02241, EC 2.3.1.51). Catalysed by 1-acyl-sn-glycerol-3-phosphate acyltransferase: plsC (BN424_1944).
Glycerol => sn-Glycerol 3-phosphate. ATP + Glycerol <=> ADP + sn-Glycerol 3-phosphate (R00847, EC 2.7.1.30). Catalysed by glycerol kinase: glpK (BN424_1070), glpK (BN424_50).
Acyl phosphate + sn-Glycerol 3-phosphate => 1-Acyl-sn-glycerol 3-phosphate. Acyl phosphate + sn-Glycerol 3-phosphate <=> 1-Acyl-sn-glycerol 3-phosphate + Orthophosphate (R12241, EC 2.3.1.275). Catalysed by acyl phosphate:glycerol-3-phosphate acyltransferase: plsY (BN424_1606), BN424_667.
1,2-Diacyl-sn-glycerol => Phosphatidate. ATP + 1,2-Diacyl-sn-glycerol <=> ADP + Phosphatidate (R02240, EC 2.7.1.107). Catalysed by diacylglycerol kinase (ATP): yegS (BN424_2667).
Diglucosyldiacylglycerol => Glycerophosphoglycoglycerolipid. Phosphatidylglycerol + Diglucosyldiacylglycerol <=> 1,2-Diacyl-sn-glycerol + Glycerophosphoglycoglycerolipid (R05081, EC 2.7.8.20). Catalysed by lipoteichoic acid synthase: ltaS (BN424_2409), ltaS (BN424_805).
1,2-Diacyl-sn-glycerol => 1,2-Diacyl-3-alpha-D-glucosyl-sn-glycerol. UDP-glucose + 1,2-Diacyl-sn-glycerol <=> UDP + 1,2-Diacyl-3-alpha-D-glucosyl-sn-glycerol (R10850, EC 2.4.1.337). Catalysed by 1,2-diacylglycerol 3-alpha-glucosyltransferase: rfaG (BN424_2419), rfaG-2 (BN424_2460).
alpha-Kojibiosyldiacylglycerol => Glycerophosphoglycoglycerolipid. Phosphatidylglycerol + alpha-Kojibiosyldiacylglycerol <=> 1,2-Diacyl-sn-glycerol + Glycerophosphoglycoglycerolipid (R10849, EC 2.7.8.20). Catalysed by lipoteichoic acid synthase: ltaS.
Glycerol <=> Glycerone. Glycerol + NAD+ <=> Glycerone + NADH + H+ (R01034, EC 1.1.1.6). Catalysed by glycerol dehydrogenase: dhaD (BN424_3628).
Glycerone => Glycerone phosphate. Phosphoenolpyruvate + Glycerone <=> Pyruvate + Glycerone phosphate (R01012, EC 2.7.1.121). Catalysed by phosphoenolpyruvate---glycerone phosphotransferase subunit DhaK: dhaK (BN424_3631); phosphoenolpyruvate---glycerone phosphotransferase subunit DhaL: dhaL (BN424_3630); phosphoenolpyruvate---glycerone phosphotransferase subunit DhaM: dhaM (BN424_3629).
D-Glycerate => 2-Phospho-D-glycerate. D-Glycerate + ATP <=> 2-Phospho-D-glycerate + ADP (R08572, EC 2.7.1.165). Catalysed by glycerate 2-kinase: glxK (BN424_2500).
Glycerol <=> D-Glyceraldehyde. Glycerol + NADP+ <=> D-Glyceraldehyde + NADPH + H+ (R01041, EC 1.1.1.2). Catalysed by alcohol dehydrogenase (NADP+): adhc1 (BN424_1497).
Acyl-[acyl-carrier protein] => Acyl phosphate. Acyl-[acyl-carrier protein] + Orthophosphate <=> Acyl phosphate + Acyl-carrier protein (R12240, EC 2.3.1.274). Catalysed by phosphate acyltransferase: plsX (BN424_1471).
